Organism: Homo sapiens
Evidence: text mining, prediction, high-throughput screens or automatic expansion of pathway diagrams; not curated as such by hand

Text-mined or predicted regulation:
Transcription factors without a cited paper, each regulates transcription of [this gene product]: ATF4 [ReMap, DoRothEA confidence D]; ETS1, GATA2, MITF, RUNX1, STAT1 [PAZAR, DoRothEA confidence D]; GABPA [ENCODE-proximal]

Target: GRPEL2
Identifier: Q8TAA5
Protein name: GrpE protein homolog 2, mitochondrial